Cell cycle organisation > mitosis and meiosis > meiotic recombination > meiotic exit > meiotic exit regulator (MS5/TDM1)
Punica granatum, MapMan bin assignment (PLAZA 5.0)

Identifier: 13.3.5.6.1
Parent bin: Cell cycle organisation > mitosis and meiosis > meiotic recombination > meiotic exit

Genes assigned to this bin (1):
- PGR102G0073
